L-proline biosynthesis in Renibacterium salmoninarum ATCC 33209

Class: Amino-acid biosynthesis. Proteins placed by automatic annotation (unreviewed entries).

Sub-pathway: L-glutamate 5-semialdehyde from L-glutamate
Step 1 of 2: glutamate 5-kinase (EC 2.7.2.11). Genes: proB (RSal33209_3246, A9WUU1)
  L-glutamate + ATP = L-glutamyl 5-phosphate + ADP [RHEA:14877]
Step 2 of 2: glutamate-5-semialdehyde dehydrogenase (EC 1.2.1.41). Genes: proA (RSal33209_3245, A9WUU0)
  L-glutamate 5-semialdehyde + phosphate + NADP(+) = L-glutamyl 5-phosphate + NADPH + H(+) [RHEA:19541]

Sub-pathway: L-proline from L-glutamate 5-semialdehyde
Step 1 of 1: pyrroline-5-carboxylate reductase (EC 1.5.1.2). Genes: proC (RSal33209_2727, A9WTD1)
  L-proline + NADP(+) = (S)-1-pyrroline-5-carboxylate + NADPH + 2 H(+) [RHEA:14109]
  L-proline + NAD(+) = (S)-1-pyrroline-5-carboxylate + NADH + 2 H(+) [RHEA:14105]
